S-adenosyl-L-methionine biosynthesis in Isobaculum melis

Class: Amino-acid biosynthesis. Proteins placed by automatic annotation (unreviewed entries).

Sub-pathway: S-adenosyl-L-methionine from L-methionine
Step 1 of 1: methionine adenosyltransferase (EC 2.5.1.6). Genes: metK (SAMN04488559_11556, A0A1H9TQC8)
  L-methionine + ATP + H2O = S-adenosyl-L-methionine + phosphate + diphosphate [RHEA:21080]
